A KEGG organism pathway
Organism: Epinephelus fuscoguttatus (brown-marbled grouper) (Eukaryotes > Animals > Fishes > other Teleostei)
Genes are placed on KEGG's reference pathway by orthology. The organism may not use every step.

## Interactions and regulation (reference wiring, genes placed by orthology)
  Key: -> activation, -| inhibition, => induced expression, =| repressed expression, --- binding, -+- dissociation, ..> indirect effect, -/- lost interaction, ... state change.
  tnfsf10/125901463 [TNFSF10] -> hdr/tnfrsfa
  hdr/tnfrsfa -> fadd
  fadd -> casp10/casp8/125902004 [CASP8]
  casp10/casp8/125902004 [CASP8] -> 125884428 [CASP6]/125884438 [CASP6]/125884442 [CASP6]; casp3a/casp3b; casp7/125905699 [CASP7]; bida
  125884428 [CASP6]/125884438 [CASP6]/125884442 [CASP6] -| lmnl3 group (lmnl3, lmnb2, lmnb1, 125892690 [LMNA], 125904763 [LMNA]); actb2 group (actb2, actb1, 125890738 [ACTB_G1], 125890739 [ACTB_G1], 125890740 [ACTB_G1])
  casp7/125905699 [CASP7] -| parp1 group (parp1, parp2, parp3, parp4); actb2 group
  casp3a/casp3b -| sptan1; parp1 group; dffa; actb2 group
  cd40lg/faslg -> fas
  fas -> fadd; daxx
  daxx -> map3k5/si:ch211-1i11.3
  map3k5/si:ch211-1i11.3 -> mapk8b group (mapk8b, mapk9, mapk8a, mapk10) (phosphorylation)
  mapk8b group -| bcl2l1/125889057 [BCL2L1]; bcl2b/125882016 [BCL2] (phosphorylation)
  mapk8b group -> bida
  mapk8b group -> badb; jun/june/125902348 [JUN]; fosab/125896733 [FOS] (phosphorylation)
  badb -| bcl2b/125882016 [BCL2]
  bcl2b/125882016 [BCL2] -| 125878877 [BAX] group (125878877 [BAX], 125879173 [BAX], 125900999 [BAX], zgc:153993)
  bcl2l1/125889057 [BCL2L1] -| 125878877 [BAX] group
  fosab/125896733 [FOS] => tp53; fas; cd40lg/faslg; bcl2l11
  jun/june/125902348 [JUN] => tp53; fas; cd40lg/faslg; bcl2l11
  125900047 [CFLAR] -| casp10/casp8/125902004 [CASP8]
  the complex of traf2a/traf2b/125905897 [TRAF2] + ern1/ern2 -> map3k5/si:ch211-1i11.3
  eif2ak3 -> eif2s1b (phosphorylation)
  eif2s1b -> atf4b/atf4a
  atf4b/atf4a => ddit3
  ddit3 -| bcl2l1/125889057 [BCL2L1]; bcl2b/125882016 [BCL2] (indirect effect)
  Calcium cation -> capn1 group (capn1, capn8, 125885995 [CAPN1], 125895050 [CAPN1], 125898646 [CAPN1], 125898647 [CAPN1], 125900413 [CAPN1], 125903525 [CAPN1], 125885997 [CAPN2], 125885998 [CAPN2], 125903649 [CAPN2], 125903650 [CAPN2])
  125895474 [GZMB] group (125895474 [GZMB], 125895475 [GZMB], 125896251 [GZMB], 125899676 [GZMB]) -| tuba5 group (tuba5, 125884838 [TUBA], 125884839 [TUBA], 125884840 [TUBA], 125885174 [TUBA], 125891848 [TUBA], 125891850 [TUBA], 125891851 [TUBA], 125891899 [TUBA], 125897490 [TUBA], 125897491 [TUBA], 125897492 [TUBA], 125899999 [TUBA], 125900000 [TUBA], 125900001 [TUBA]); mcl1b; lmnl3 group; parp1 group; dffa
  125895474 [GZMB] group -> casp3a/casp3b; casp7/125905699 [CASP7]; casp10/casp8/125902004 [CASP8]; bida
  125904615 [TNF] -> tnfrsf1a
  tnfrsf1a -> the complex of fadd + tradd; the complex of traf2a/traf2b/125905897 [TRAF2] + ripk1l + tradd
  the complex of fadd + tradd -> casp10/casp8/125902004 [CASP8]
  traf2a/traf2b/125905897 [TRAF2] -> dab2ipb/125890856 [DAB2IP]; map3k14a/map3k14b
  dab2ipb/125890856 [DAB2IP] -> map3k5/si:ch211-1i11.3
  map3k14a/map3k14b -> ikbkb group (ikbkb, ikbkg, 125880386 [IKBKA], 125903733 [IKBKA]) (phosphorylation)
  ikbkb group -> nfkbiaa/nfkbiab (phosphorylation)
  nfkbiaa/nfkbiab -+- nfkb1/rela
  nfkb1/rela => ptpn13; 125900047 [CFLAR]; birc2 group (birc2, xiap, birc5a, birc5b); gadd45ga group (gadd45ga, gadd45ab, gadd45aa, gadd45gb.1, 125895583 [GADD45], 125901069 [GADD45], 125905933 [GADD45]); traf2a/traf2b/125905897 [TRAF2]; bcl2l1/125889057 [BCL2L1]
  the complex of casp2 + pidd1 -> bida
  ctsbb group (ctsbb, ctsba, ctsc, napsa, ctsd, ctsf, ctsh, ctsk, ctsla, cts12, ctsl.1, ctso, ctsz, 125906114 [CTSH], 125904819 [CTSK], 125892608 [CTSS], 125904820 [CTSS], 125894748 [CTSZ], 125902617 [CTSZ]) -| bcl2l1/125889057 [BCL2L1]; bcl2b/125882016 [BCL2]; birc2 group
  ctsbb group -> bida
  birc2 group -| casp9; casp3a/casp3b; casp7/125905699 [CASP7]
  casp9 -| parp1 group
  casp9 -> 125884428 [CASP6]/125884438 [CASP6]/125884442 [CASP6]; casp3a/casp3b; casp7/125905699 [CASP7]
  mcl1b -| bcl2l11
  bcl2l11 -| bcl2l1/125889057 [BCL2L1]; bcl2b/125882016 [BCL2]
  bcl2l11 -> 125878877 [BAX] group
  diabloa -| birc2 group
  septin4b/125898737 [SEPT4] -| birc2 group
  125900377 [HTRA2] -| birc2 group
  atm -> tp53 (phosphorylation)
  tp53 => 125878877 [BAX] group; pidd1; bida; apaf1; fas; hdr/tnfrsfa
  125900140 [CYC]/125903408 [CYC]/125905164 [CYC] -> casp9
  125900140 [CYC]/125903408 [CYC]/125905164 [CYC] --- apaf1
  apaf1 -> casp9
  ngfb/125892401 [NGFB] -> ntrk1
  ntrk1 -> pik3cb group (pik3cb, pik3cd, pik3r3b, pik3r2, pik3r1, 125885349 [PIK3CA_B_D], 125895453 [PIK3CA_B_D], 125901864 [PIK3CA_B_D], 125890643 [PIK3R1_2_3], 125896428 [PIK3R1_2_3], 125902071 [PIK3R1_2_3]); kras/125887517 [HRAS]/zgc:55558 (indirect effect)
  kras/125887517 [HRAS]/zgc:55558 -> raf1a
  raf1a -> map2k1/map2k2a/map2k2b (phosphorylation)
  map2k1/map2k2a/map2k2b -> mapk3/mapk1 (phosphorylation)
  mapk3/mapk1 => bcl2b/125882016 [BCL2] (indirect effect)
  pik3cb group -> Phosphatidylinositol-3,4,5-trisphosphate
  Phosphatidylinositol-3,4,5-trisphosphate -> pdpk1b
  pdpk1b -> akt3b group (akt3b, akt2, akt1, akt3a, 125898179 [AKT]) (phosphorylation)
  akt3b group -| badb (phosphorylation)
  akt3b group -> ikbkb group (phosphorylation)
  csf2rb -> kras/125887517 [HRAS]/zgc:55558
  csf2rb -> pik3cb group (indirect effect)

## Genes
  125878877: apoptosis regulator BAX [K02159]
  mapk3 (125878991): mitogen-activated protein kinase 3 [K04371; EC 2.7.11.24]
  csf2rb (125879080): cytokine receptor common subunit beta [K04738]
  atf4b (125879105): activating transcription factor 4b [K04374]
  napsa (125879114): napsin-A [K01379; EC 3.4.23.5]
  map3k14a (125879172): mitogen-activated protein kinase kinase kinase 14 [K04466; EC 2.7.11.25]
  125879173: apoptosis regulator BAX [K02159]
  actb2 (125879246): actin, cytoplasmic 2 [K05692]
  lmnl3 (125879720): lamin L3 isoform X1 [K07611]
  125879733: perforin 1 [K07818]
  zgc:55558 (125880010): GTPase KRas [K07827]
  ern1 (125880124): serine/threonine-protein kinase/endoribonuclease IRE1 [K08852; EC 2.7.11.1, 3.1.26.-]
  125880386: inhibitor of nuclear factor kappa-B kinase subunit alpha [K04467; EC 2.7.11.10]
  pdpk1b (125880414): 3-phosphoinositide dependent protein kinase 1b [K06276; EC 2.7.11.1]
  casp7 (125880448): caspase-7 [K04397; EC 3.4.22.60]
  mapk8b (125880486): LOW QUALITY PROTEIN: mitogen-activated protein kinase 8 [K04440; EC 2.7.11.24]
  map3k14b (125880629): mitogen-activated protein kinase kinase kinase 14 [K04466; EC 2.7.11.25]
  birc5a (125880727): baculoviral IAP repeat-containing protein 5a [K08731]
  ctsd (125881052): cathepsin D [K01379; EC 3.4.23.5]
  tradd (125881323): tumor necrosis factor receptor type 1-associated DEATH domain protein [K03171]
  tnfsf10 (125881938): tumor necrosis factor ligand superfamily member 10 [K04721]
  125882016: apoptosis regulator Bcl-2 [K02161]
  apaf1 (125882693): apoptotic protease-activating factor 1 [K02084]
  actb1 (125882885): actin, cytoplasmic 1 [K05692]
  capn1 (125883482): calpain-1 catalytic subunit [K01367; EC 3.4.22.52]
  rela (125883512): transcription factor p65 [K04735]
  badb (125883566): BCL2 associated agonist of cell death b [K02158]
  tp53 (125883865): cellular tumor antigen p53 [K04451]
  125884428: caspase 6 [K04396; EC 3.4.22.59]
  125884438: caspase 6 [K04396; EC 3.4.22.59]
  125884442: caspase 6 [K04396; EC 3.4.22.59]
  125884838: tubulin alpha [K07374]
  125884839: tubulin alpha [K07374]
  125884840: tubulin alpha [K07374]
  125885174: tubulin alpha [K07374]
  125885349: phosphatidylinositol-4,5-bisphosphate 3-kinase catalytic subunit alpha/beta/delta [K00922; EC 2.7.1.153]
  atf4a (125885541): cyclic AMP-dependent transcription factor ATF-4 [K04374]
  akt3b (125885562): RAC-gamma serine/threonine-protein kinase [K04456; EC 2.7.11.1]
  125885632: perforin 1 [K07818]
  ern2 (125885870): serine/threonine-protein kinase/endoribonuclease IRE1 [K08852; EC 2.7.11.1, 3.1.26.-]
  125885995: calpain-1 [K01367; EC 3.4.22.52]
  capn8 (125885996): calpain-8 isoform X1 [K03853; EC 3.4.22.53]
  125885997: calpain-2 [K03853; EC 3.4.22.53]
  125885998: calpain-2 [K03853; EC 3.4.22.53]
  casp3a (125886058): caspase-3a [K02187; EC 3.4.22.56]
  125886342: perforin 1 [K07818]
  125886343: perforin 1 [K07818]
  125886344: perforin 1 [K07818]
  125886556: perforin 1 [K07818]
  125886558: perforin 1 [K07818]
  bida (125886972): BH3 interacting domain death agonist isoform X1 [K04726]
  itpr2 (125887046): inositol 1,4,5-trisphosphate receptor type 2 isoform X1 [K04959]
  kras (125887085): GTPase KRas isoform X1 [K07827]
  ddit3 (125887130): DNA damage-inducible transcript 3 protein [K04452]
  pidd1 (125887204): p53-induced death domain-containing protein 1 [K10130]
  125887517: GTPase HRas [K02833]
  ctsh (125888044): pro-cathepsin H [K01366; EC 3.4.22.16]
  map2k1 (125888135): dual specificity mitogen-activated protein kinase kinase 1 isoform X1 [K04368; EC 2.7.12.2]
  pik3cb (125888244): phosphatidylinositol 4,5-bisphosphate 3-kinase catalytic subunit beta isoform [K00922; EC 2.7.1.153]
  diabloa (125888388): diablo, IAP-binding mitochondrial protein a isoform X1 [K10522]
  atm (125888531): serine-protein kinase ATM isoform X1 [K04728; EC 2.7.11.1]
  ctsz (125888752): cathepsin Z [K08568; EC 3.4.18.1]
  ctsc (125888772): dipeptidyl peptidase 1 [K01275; EC 3.4.14.1]
  akt2 (125888855): RAC-beta serine/threonine-protein kinase isoform X1 [K04456; EC 2.7.11.1]
  125889057: Bcl-2-like 1 (apoptosis regulator Bcl-X) [K04570]
  septin4b (125889066): septin 4b isoform X1 [K16943]
  ikbkb (125889921): inhibitor of nuclear factor kappa-B kinase subunit beta [K07209; EC 2.7.11.10]
  gadd45ga (125889997): growth arrest and DNA-damage-inducible, gamma a [K04402]
  mapk1 (125890125): mitogen-activated protein kinase 1 [K04371; EC 2.7.11.24]
  ctsla (125890133): cathepsin La [K01365; EC 3.4.22.15]
  prf1.5 (125890201): perforin 1.5 [K07818]
  traf2a (125890245): TNF receptor-associated factor 2 [K03173; EC 2.3.2.27]
  ngfb (125890463): nerve growth factor [K02582]
  hdr (125890552): hematopoietic death receptor isoform X1 [K04722]
  125890643: phosphoinositide-3-kinase regulatory subunit alpha/beta/delta [K02649]
  125890738: actin beta/gamma 1 [K05692]
  125890739: actin beta/gamma 1 [K05692]
  125890740: actin beta/gamma 1 [K05692]
  125890762: endonuclease G, mitochondrial [K01173]
  125890856: disabled homolog 2-interacting protein [K19901]
  endog (125890899): LOW QUALITY PROTEIN: endonuclease G, mitochondrial [K01173]
  raf1a (125891335): raf-1 proto-oncogene, serine/threonine kinase a isoform X1 [K04366; EC 2.7.11.1]
  pik3cd (125891486): phosphatidylinositol 4,5-bisphosphate 3-kinase catalytic subunit delta isoform [K00922; EC 2.7.1.153]
  birc5b (125891615): baculoviral IAP repeat-containing protein 5b [K08731]
  dffb (125891762): DNA fragmentation factor subunit beta [K02311; EC 3.-.-.-]
  125891848: tubulin alpha [K07374]
  125891850: tubulin alpha [K07374]
  125891851: tubulin alpha [K07374]
  125891899: tubulin alpha [K07374]
  tuba5 (125891906): tubulin alpha 5 [K07374]
  dffa (125891912): DNA fragmentation factor subunit alpha [K02310]
  itpr1b (125891973): inositol 1,4,5-trisphosphate receptor type 1 isoform X1 [K04958]
  casp9 (125892189): caspase-9 [K04399; EC 3.4.22.62]
  125892401: nerve growth factor, beta [K02582]
  ikbkg (125892420): NF-kappa-B essential modulator isoform X1 [K07210]
  itpr3 (125892424): inositol 1,4,5-trisphosphate receptor type 3 isoform X1 [K04960]
  bcl2l1 (125892460): bcl-2-like protein 1 [K04570]
  125892608: cathepsin S [K01368; EC 3.4.22.27]
  ctsk (125892610): cathepsin K [K01371; EC 3.4.22.38]
  mcl1b (125892611): induced myeloid leukemia cell differentiation protein Mcl-1b [K02539]
  125892690: lamin A/C [K12641]
  ntrk1 (125892733): high affinity nerve growth factor receptor [K03176; EC 2.7.10.1]
  si:ch211-1i11.3 (125892777): mitogen-activated protein kinase kinase kinase 5 [K04426; EC 2.7.11.25]
  casp2 (125893125): caspase-2 isoform X1 [K02186; EC 3.4.22.55]
  tnfrsf1a (125893142): tumor necrosis factor receptor superfamily member 1A [K03158]
  parp3 (125893372): protein mono-ADP-ribosyltransferase PARP3 [K10798; EC 2.4.2.-]
  ctso (125894037): cathepsin O [K01374; EC 3.4.22.42]
  cd40lg (125894361): CD40 ligand [K04389]
  ctsf (125894517): cathepsin F [K01373; EC 3.4.22.41]
  casp3b (125894522): caspase-3b [K02187; EC 3.4.22.56]
  mapk9 (125894559): mitogen-activated protein kinase 9 [K04440; EC 2.7.11.24]
  xiap (125894584): E3 ubiquitin-protein ligase XIAP [K04725; EC 2.3.2.27]
  125894748: cathepsin X [K08568; EC 3.4.18.1]
  nfkb1 (125894799): nuclear factor NF-kappa-B p105 subunit [K02580]
  125895050: calpain-1 [K01367; EC 3.4.22.52]
  pik3r3b (125895325): phosphoinositide-3-kinase, regulatory subunit 3b (gamma) isoform X1 [K02649]
  125895453: phosphatidylinositol-4,5-bisphosphate 3-kinase catalytic subunit alpha/beta/delta [K00922; EC 2.7.1.153]
  125895474: granzyme B [K01353; EC 3.4.21.79]
  125895475: granzyme B [K01353; EC 3.4.21.79]
  125895583: growth arrest and DNA-damage-inducible protein [K04402]
  map2k2a (125895747): dual specificity mitogen-activated protein kinase kinase 2a [K04369; EC 2.7.12.2]
  jun (125895951): transcription factor AP-1 [K04448]
  faslg (125895955): tumor necrosis factor ligand superfamily member 6 [K04389]
  lmnb2 (125896046): lamin-B2 [K07611]
  cts12 (125896217): procathepsin L [K01365; EC 3.4.22.15]
  125896251: granzyme B [K01353; EC 3.4.21.79]
  gadd45ab (125896336): growth arrest and DNA-damage-inducible, alpha, b [K04402]
  125896428: phosphoinositide-3-kinase regulatory subunit alpha/beta/delta [K02649]
  125896733: protein c-Fos-like [K04379]
  fosab (125896734): v-fos FBJ murine osteosarcoma viral oncogene homolog Ab [K04379]
  ctsbb (125896924): cathepsin Bb isoform X1 [K01363; EC 3.4.22.1]
  map3k5 (125896958): mitogen-activated protein kinase kinase kinase 5 [K04426; EC 2.7.11.25]
  nfkbiaa (125897111): nuclear factor of kappa light polypeptide gene enhancer in B-cells inhibitor, alpha a [K04734]
  parp1 (125897230): poly [ADP-ribose] polymerase 1 [K24070; EC 2.4.2.30]
  eif2s1b (125897447): eukaryotic translation initiation factor 2 subunit 1b [K03237]
  125897490: tubulin alpha [K07374]
  125897491: tubulin alpha [K07374]
  125897492: tubulin alpha [K07374]
  125898002: inositol 1,4,5-triphosphate receptor type 1 [K04958]
  birc2 (125898103): baculoviral IAP repeat-containing protein 2 [K16060]
  125898179: RAC serine/threonine-protein kinase [K04456; EC 2.7.11.1]
  aifm1 (125898240): apoptosis-inducing factor 1, mitochondrial isoform X1 [K04727; EC 1.-.-.-]
  125898646: calpain-1 [K01367; EC 3.4.22.52]
  125898647: calpain-1 [K01367; EC 3.4.22.52]
  125898737: septin 4 [K16943]
  125899676: granzyme B [K01353; EC 3.4.21.79]
  casp10 (125899933): caspase-8 [K04398; EC 3.4.22.61]
  125899999: tubulin alpha [K07374]
  125900000: tubulin alpha [K07374]
  125900001: tubulin alpha [K07374]
  125900047: CASP8 and FADD-like apoptosis regulator [K04724]
  125900140: cytochrome c [K08738]
  parp4 (125900181): protein mono-ADP-ribosyltransferase PARP4 isoform X1 [K10798; EC 2.4.2.-]
  125900377: HtrA serine peptidase 2 [K08669; EC 3.4.21.108]
  125900413: calpain-1 [K01367; EC 3.4.22.52]
  fadd (125900496): protein FADD [K02373]
  nfkbiab (125900516): nuclear factor of kappa light polypeptide gene enhancer in B-cells inhibitor, alpha b [K04734]
  ctsl.1 (125900571): cathepsin L.1 [K01365; EC 3.4.22.15]
  akt1 (125900668): RAC-alpha serine/threonine-protein kinase [K04456; EC 2.7.11.1]
  eif2ak3 (125900836): eukaryotic translation initiation factor 2-alpha kinase 3 [K08860; EC 2.7.11.1]
  125900999: apoptosis regulator BAX [K02159]
  zgc:153993 (125901010): apoptosis regulator BAX [K02159]
  125901069: growth arrest and DNA-damage-inducible protein [K04402]
  125901463: tumor necrosis factor ligand superfamily member 10 [K04721]
  pik3r2 (125901675): phosphatidylinositol 3-kinase regulatory subunit beta [K02649]
  125901864: phosphatidylinositol-4,5-bisphosphate 3-kinase catalytic subunit alpha/beta/delta [K00922; EC 2.7.1.153]
  parp2 (125901871): poly [ADP-ribose] polymerase 2 [K28005; EC 2.4.2.30]
  bcl2b (125901887): apoptosis regulator Bcl-2 [K02161]
  casp8 (125902003): caspase-8 [K04398; EC 3.4.22.61]
  125902004: caspase 8 [K04398; EC 3.4.22.61]
  125902071: phosphoinositide-3-kinase regulatory subunit alpha/beta/delta [K02649]
  ripk1l (125902216): receptor-interacting serine/threonine-protein kinase 1 isoform X1 [K02861; EC 2.7.11.1]
  125902348: transcription factor Jun-like [K04448]
  map2k2b (125902384): dual specificity mitogen-activated protein kinase kinase 2b isoform X1 [K04369; EC 2.7.12.2]
  gadd45aa (125902599): growth arrest and DNA-damage-inducible, alpha, a [K04402]
  125902617: cathepsin X [K08568; EC 3.4.18.1]
  mapk8a (125903016): mitogen-activated protein kinase 8 isoform X1 [K04440; EC 2.7.11.24]
  ctsba (125903157): cathepsin B [K01363; EC 3.4.22.1]
  fas (125903278): tumor necrosis factor receptor superfamily member 26 isoform X1 [K04390]
  akt3a (125903284): RAC-gamma serine/threonine-protein kinase [K04456; EC 2.7.11.1]
  bcl2l11 (125903298): bcl-2-like protein 11 [K16341]
  125903408: cytochrome c [K08738]
  125903525: calpain-1 [K01367; EC 3.4.22.52]
  125903649: calpain-2 [K03853; EC 3.4.22.53]
  125903650: calpain-2 [K03853; EC 3.4.22.53]
  125903733: inhibitor of nuclear factor kappa-B kinase subunit alpha [K04467; EC 2.7.11.10]
  125904615: tumor necrosis factor superfamily, member 2 [K03156]
  125904763: lamin A/C [K12641]
  125904819: cathepsin K [K01371; EC 3.4.22.38]
  125904820: cathepsin S [K01368; EC 3.4.22.27]
  daxx (125904984): death domain-associated protein 6 [K02308]
  125905164: cytochrome c [K08738]
  pik3r1 (125905500): phosphatidylinositol 3-kinase regulatory subunit alpha isoform X1 [K02649]
  ptpn13 (125905609): tyrosine-protein phosphatase non-receptor type 13 isoform X1 [K02374]
  dab2ipb (125905615): DAB2 interacting protein b isoform X1 [K19901]
  125905699: caspase 7 [K04397; EC 3.4.22.60]
  tnfrsfa (125905745): tumor necrosis factor receptor superfamily, member a [K04722]
  sptan1 (125905782): spectrin alpha chain, non-erythrocytic 1 isoform X1 [K06114]
  lmnb1 (125905813): lamin-B1 [K07611]
  125905897: TNF receptor-associated factor 2 [K03173; EC 2.3.2.27]
  gadd45gb.1 (125905924): growth arrest and DNA-damage-inducible, gamma b, tandem duplicate 1 [K04402]
  125905933: growth arrest and DNA-damage-inducible protein [K04402]
  mapk10 (125905962): mitogen-activated protein kinase 10 isoform X1 [K04440; EC 2.7.11.24]
  125906114: cathepsin H [K01366; EC 3.4.22.16]
  june (125906209): junE proto-oncogene, AP-1 transcription factor subunit [K04448]
  traf2b (125906290): TNF receptor-associated factor 2 [K03173; EC 2.3.2.27]

## Compounds on the reference map, across all species
Hydrogen peroxide; Calcium cation; Sphingosine; Phosphatidylinositol-3,4,5-trisphosphate

This pathway is Apoptosis - Epinephelus fuscoguttatus (brown-marbled grouper).
KEGG pathway efo04210
Class: Cellular Processes > Cell growth and death

Apoptosis is a genetically programmed process for the elimination of damaged or redundant cells by activation of caspases (aspartate-specific cysteine proteases). The onset of apoptosis is controlled by numerous interrelating processes. The 'extrinsic' pathway involves stimulation of members of the tumor necrosis factor (TNF) receptor subfamily, such as TNFRI, CD95/Fas or TRAILR (death receptors), located at the cell surface, by their specific ligands, such as TNF-alpha, FasL or TRAIL, respectively. The 'intrinsic' pathway is activated mainly by non-receptor stimuli, such as DNA damage, ER stress, metabolic stress, UV radiation or growth-factor deprivation. The central event in the 'intrinsic' pathway is the mitochondrial outer membrane permeabilization (MOMP), which leads to the release of cytochrome c. These two pathways converge at the level of effector caspases, such as caspase-3 and caspase-7. The third major pathway is initiated by the constituents of cytotoxic granules (e.g. Perforin and Granzyme B) that are released by CTLs (cytotoxic T-cells) and NK (natural killer) cells. Granzyme B, similarly to the caspases, cleaves its substrates after aspartic acid residues, suggesting that this protease has the ability to activate members of the caspase family directly. It is the balance between the pro-apoptotic and anti-apoptotic signals that eventually determines whether cells will undergo apoptosis, survive or proliferate. TNF family of ligands activates anti-apoptotic or cell-survival signals as well as apoptotic signals. NGF and Interleukin-3 promotes the survival, proliferation and differentiation of neurons or hematopoietic cells, respectively. Withdrawal of these growth factors leads to cell death, as described above.

## Related pathways
  MAPK signaling pathway; Calcium signaling pathway; p53 signaling pathway; Protein processing in endoplasmic reticulum
